Sec pathway in Calditerrivibrio nitroreducens DSM 19672

Genome GCF_000183405.1 (Deferribacterota); 7 of 9 orthologous groups present.

- SecA, Preprotein translocase subunit SecA (COG0653): CALNI_RS09835 (WP_013452053.1, 865 aa)
- SecE, Preprotein translocase subunit SecE (COG0690): CALNI_RS07730 (WP_013451653.1, 60 aa)
- SecG, Protein translocase subunit SecG (COG1314): CALNI_RS04315 (WP_013450987.1, 106 aa)
- SecY, Preprotein translocase subunit SecY (COG0201): CALNI_RS07495 (WP_013451607.1, 438 aa)
- Srp, Signal recognition particle GTPase Srp/Ffh (COG0541): CALNI_RS10170 (WP_013452109.1, 448 aa)
- FtsY, Signal recognition particle GTPase FtsY (COG0552): CALNI_RS05445 (WP_013451209.1, 325 aa)
- YidC, Membrane protein insertase Oxa1/YidC/SpoIIIJ (COG0706): CALNI_RS05145 (WP_013451152.1, 504 aa)
Not found in this genome: SecB (COG1952), Oxa1 (COG1422)
